A KEGG organism pathway
Organism: Microvirga sp. 17 mud 1-3 (Prokaryotes > Bacteria > Alphaproteobacteria > Microvirga)
Genes are placed on KEGG's reference pathway by orthology. The organism may not use every step.

[Reaction sequence 1 (genes listed for only part of it)]
Step 1: D-Fructose 6-phosphate <=> D-Mannose 6-phosphate. D-Mannose 6-phosphate <=> D-Fructose 6-phosphate (R00772, EC 5.3.1.8). Catalysed by mannose-1-phosphate guanylyltransferase / mannose-6-phosphate isomerase: C4E04_04835.
Step 2: D-Mannose 6-phosphate <=> D-Mannose 1-phosphate. Reaction R01818. No gene is listed for this step.
Step 3: D-Mannose 1-phosphate => GDP-mannose. GTP + D-Mannose 1-phosphate <=> Diphosphate + GDP-mannose (R00885, EC 2.7.7.13). Catalysed by mannose-1-phosphate guanylyltransferase / mannose-6-phosphate isomerase: C4E04_04835.

[Further reactions]
D-Fructose => D-Fructose 6-phosphate. ATP + D-Fructose <=> ADP + D-Fructose 6-phosphate (R00760, EC 2.7.1.4). Catalysed by fructokinase: C4E04_08400.
D-Fructose 6-phosphate => D-Fructose 1,6-bisphosphate. ATP + D-Fructose 6-phosphate <=> ADP + D-Fructose 1,6-bisphosphate (R00756, EC 2.7.1.11). Catalysed by 6-phosphofructokinase 2: C4E04_10345.
D-Fructose 1,6-bisphosphate => D-Fructose 6-phosphate. D-Fructose 1,6-bisphosphate + H2O <=> D-Fructose 6-phosphate + Orthophosphate (R00762, EC 3.1.3.11). Catalysed by fructose-1,6-bisphosphatase II / sedoheptulose-1,7-bisphosphatase: glpX (C4E04_11140).
D-Fructose 1,6-bisphosphate <=> D-Glyceraldehyde 3-phosphate. D-Fructose 1,6-bisphosphate <=> Glycerone phosphate + D-Glyceraldehyde 3-phosphate (R01068, EC 4.1.2.13). Catalysed by fructose-bisphosphate aldolase, class II: C4E04_17240.
D-Glyceraldehyde 3-phosphate <=> Glycerone phosphate (R01015, EC 5.3.1.1). Catalysed by triosephosphate isomerase (TIM): C4E04_09930.
D-Fructose 1-phosphate <=> Glycerone phosphate + D-Glyceraldehyde (R02568, EC 4.1.2.13). Catalysed by fructose-bisphosphate aldolase, class II: C4E04_17240.
D-Mannose => D-Mannose 6-phosphate. Protein N(pi)-phospho-L-histidine + D-Mannose <=> Protein histidine + D-Mannose 6-phosphate (R02630, EC 2.7.1.191). Catalysed by mannose PTS system EIIA component: C4E04_19460.
2-Dehydro-3-deoxy-L-rhamnonate => 2,4-Diketo-3-deoxy-L-fuconate. 2-Dehydro-3-deoxy-L-rhamnonate + NAD+ <=> 2,4-Diketo-3-deoxy-L-fuconate + NADH + H+ (R11339, EC 1.1.1.401). Catalysed by 2-dehydro-3-deoxy-L-rhamnonate dehydrogenase (NAD+): C4E04_19010.
2,4-Diketo-3-deoxy-L-fuconate => (S)-Lactate. 2,4-Diketo-3-deoxy-L-fuconate + H2O <=> (S)-Lactate + Pyruvate (R10691, EC 3.7.1.26). Catalysed by 2,4-didehydro-3-deoxy-L-rhamnonate hydrolase: C4E04_11170.
D-Sorbitol => Sorbitol 6-phosphate. Protein N(pi)-phospho-L-histidine + D-Sorbitol <=> Protein histidine + Sorbitol 6-phosphate (R05820, EC 2.7.1.198). Catalysed by glucitol/sorbitol PTS system EIIA component: C4E04_07075; glucitol/sorbitol PTS system EIIB component: C4E04_07070; glucitol/sorbitol PTS system EIIC component: C4E04_07065.
D-Allose 6-phosphate <=> D-Allulose 6-phosphate (R09030, EC 5.3.1.6). Catalysed by ribose 5-phosphate isomerase B: rpiB (C4E04_11335).
2-Dehydro-3-deoxy-L-fuconate => 2,4-Diketo-3-deoxy-L-fuconate. 2-Dehydro-3-deoxy-L-fuconate + NAD+ <=> 2,4-Diketo-3-deoxy-L-fuconate + NADH + H+ (R10690, EC 1.1.1.434). Catalysed by 2-dehydro-3-deoxy-L-fuconate 4-dehydrogenase: C4E04_17720.

The pathway described above: Fructose and mannose metabolism - Microvirga sp. 17 mud 1-3
KEGG pathway miv00051
Class: Metabolism > Carbohydrate metabolism
